Protoheme biosynthesis in Geobacillus kaustophilus HTA426

Class: Porphyrin-containing compound metabolism. Proteins placed by automatic annotation (unreviewed entries).

Member: coproporphyrinogen III oxidase (coproporphyrin-forming) (EC 1.3.3.15). Genes: GK0663 (Q5L282)
  coproporphyrinogen III + 3 O2 = coproporphyrin III + 3 H2O2 [RHEA:43436]
